MapMan bin: Amino acid metabolism > biosynthesis > pyruvate family > pyruvate-derived amino acids > acetolactate synthase complex > catalytic subunit
Species: Utricularia gibba
Database: MapMan bin assignment (PLAZA 5.0)
Identifier: 4.1.3.2.1.1
Parent bin: Amino acid metabolism > biosynthesis > pyruvate family > pyruvate-derived amino acids > acetolactate synthase complex

Genes assigned to this bin (1):
- unitig_26.g9287
